A KEGG organism pathway
Organism: Moraxella ovis (Prokaryotes > Bacteria > other Gammaproteobacteria > Moraxella)
Projected from a reference pathway through KEGG orthologs, so not all of it need apply to this organism.

Interactions and regulation (reference wiring, genes placed by orthology):
  Key: -> activation, -| inhibition, => induced expression, =| repressed expression, --- binding, -+- dissociation, ..> indirect effect, -/- lost interaction, ... state change.
  Orthophosphate is linked to the complex of MOVS_03480 [pstB] + MOVS_03475 [pstA] + MOVS_03470 [pstC] + MOVS_03465 [pstS] (relation type not given)
  Nitrate/Nitrite/Cyanate is linked to the complex of MOVS_09955 [nrtC] + MOVS_09950 [nrtB] + MOVS_09945 [nrtA] (relation type not given)
  4-Amino-5-hydroxymethyl-2-methylpyrimidine/N-Formyl-4-amino-5-aminomethyl-2-methylpyrimidine is linked to the complex of MOVS_00625 [thiZ] + MOVS_00630 [thiX] + MOVS_00635 [thiY] (relation type not given)
  Fe3+ is linked to the complex of MOVS_07935 [afuC] + MOVS_07930 [afuB] + MOVS_07925 [afuA] (relation type not given)
  Molybdate is linked to the complex of MOVS_01710 [modC] + modB + MOVS_01700 [modA] (relation type not given)
  Lipoprotein is linked to the complex of MOVS_03350 [lolD] + MOVS_03345 [lolC_E_F] (relation type not given)
  Lipopolysaccharide is linked to the complex of MOVS_05900 [lptB] + MOVS_00260 [lptG] + MOVS_00255 [lptF] (relation type not given)
  Heme is linked to the complex of MOVS_02745 [ccmA] + MOVS_02750 [ccmB] + MOVS_01760 [ccmC] (relation type not given)
  L-Lysine/L-Arginine/L-Ornithine is linked to the complex of MOVS_09890 [putative lysine/arginine/ornithine/histidine/octopine transport system permease protein] + MOVS_09870 [putative lysine/arginine/ornithine/histidine/octopine transport system ATP-binding protein] + MOVS_09895 [putative lysine/arginine/ornithine/histidine/octopine transport system permease protein] + MOVS_09875 [putative lysine/arginine/ornithine/histidine/octopine transport system substrate-binding protein]/MOVS_09880 [putative lysine/arginine/ornithine/histidine/octopine transport system substrate-binding protein]/MOVS_09885 [putative lysine/arginine/ornithine/histidine/octopine transport system substrate-binding protein] (relation type not given)
  D-Methionine is linked to the complex of metN + MOVS_01780 [metI] + metQ (relation type not given)
  Oligopeptide is linked to the complex of MOVS_06260 [oppF] + MOVS_06265 [oppC] + oppB + MOVS_00190 [oppA]/MOVS_03270 [oppA]/MOVS_06275 [oppA] (relation type not given)
  Zinc cation is linked to the complex of MOVS_01885 [znuC] + MOVS_01880 [znuB] + MOVS_01895 [znuA] (relation type not given)
  Fe2+/Manganese is linked to the complex of MOVS_02250 [sitD] + MOVS_02245 [sitC] + MOVS_02235 [sitA] (relation type not given)

Genes:
  MOVS_09945: nitrate ABC transporter substrate-binding protein [K15576]
  MOVS_09950: nitrate ABC transporter permease [K15577]
  MOVS_09955: nitrate ABC transporter ATPase [K15578; EC 7.3.2.4]
  MOVS_00635: thiamine biosynthesis protein [K15598]
  MOVS_00630: ABC transporter permease [K15599]
  MOVS_00625: phosphonate ABC transporter ATP-binding protein [K15600]
  MOVS_01700: hypothetical protein [K02020]
  modB (MOVS_01705): molybdate ABC transporter permease [K02018]
  MOVS_01710: molybdenum ABC transporter ATPase [K02017; EC 7.3.2.5]
  MOVS_07925: ABC transporter substrate-binding protein [K02012]
  MOVS_07930: ABC transporter permease [K02011]
  MOVS_07935: iron ABC transporter ATPase [K02010; EC 7.2.2.7]
  MOVS_03465: phosphate ABC transporter substrate-binding protein [K02040]
  MOVS_03470: phosphate ABC transporter permease [K02037]
  MOVS_03475: hypothetical protein [K02038]
  MOVS_03480: phosphate ABC transporter ATP-binding protein [K02036; EC 7.3.2.1]
  MOVS_09875: ABC transporter substrate-binding protein [K23055]
  MOVS_09880: ABC transporter substrate-binding protein [K23055]
  MOVS_09885: ABC transporter substrate-binding protein [K23055]
  MOVS_09890: ABC transporter permease [K23056]
  MOVS_09895: ABC transporter permease [K23057]
  MOVS_09870: amino acid transporter [K23058; EC 7.4.2.1]
  metQ (MOVS_01775): DL-methionine transporter substrate-binding subunit [K02073]
  MOVS_01780: methionine ABC transporter permease [K02072]
  metN (MOVS_01785): DL-methionine transporter ATP-binding subunit [K02071]
  MOVS_00190: peptide ABC transporter substrate-binding protein [K15580]
  MOVS_03270: peptide ABC transporter substrate-binding protein [K15580]
  MOVS_06275: peptide ABC transporter substrate-binding protein [K15580]
  oppB (MOVS_06270): oligopeptide transporter permease [K15581]
  MOVS_06265: peptide ABC transporter permease [K15582]
  MOVS_06260: microcin ABC transporter ATP-binding protein [K10823]
  MOVS_01895: zinc ABC transporter substrate-binding protein [K09815]
  MOVS_01880: DNA repair protein [K09816]
  MOVS_01885: zinc ABC transporter ATP-binding protein [K09817; EC 7.2.2.20]
  MOVS_02235: iron-binding protein [K11604]
  MOVS_02245: membrane protein [K11605]
  MOVS_02250: iron ABC transporter permease [K11606]
  MOVS_03345: cell division protein FtsX [K09808]
  MOVS_03350: lipoprotein ABC transporter ATP-binding protein [K09810; EC 7.6.2.-]
  MOVS_01765: hypothetical protein [K02196]
  MOVS_01760: heme ABC transporter permease [K02195]
  MOVS_02750: ABC transporter permease [K02194]
  MOVS_02745: heme ABC transporter ATPase [K02193; EC 7.6.2.5]
  MOVS_00255: ABC transporter permease [K07091]
  MOVS_00260: ABC transporter permease [K11720]
  MOVS_05900: hypothetical protein [K06861; EC 7.5.2.5]
  MOVS_06330: lipid transporter ATP-binding/permease [K11085; EC 7.5.2.6]
  MOVS_07185: peptidase C39 [K11004]
  MOVS_00050: multidrug ABC transporter ATP-binding protein [K18893]
  MOVS_05605: hypothetical protein [K16012]
  MOVS_05610: cysteine ABC transporter [K16013]
  MOVS_03580: macrolide transporter [K05685; EC 7.6.2.-]

The pathway described above: ABC transporters - Moraxella ovis
KEGG pathway moi02010
Class: Environmental Information Processing > Membrane transport
